Amino acid metabolism > shikimate group amino acid biosynthesis > tryptophan > anthranilate synthase heterodimer > subunit alpha
Manihot esculenta, MapMan bin assignment (MapMan store resource 540)

Identifier: 4.5.3.1.1
Parent bin: Amino acid metabolism > shikimate group amino acid biosynthesis > tryptophan > anthranilate synthase heterodimer

Genes assigned to this bin (2):
- LOC110615219 (anthranilate synthase alpha subunit 2, chloroplastic)
- LOC110618576 (anthranilate synthase alpha subunit 1, chloroplastic)
